D-Amino acid metabolism - Fusobacterium nucleatum subsp. nucleatum ATCC 25586
KEGG pathway fnu00470
Organism: Fusobacterium nucleatum subsp. nucleatum ATCC 25586 (Prokaryotes > Bacteria > Fusobacteriota > Fusobacterium)
The steps and any description are KEGG's general ones. This genome's genes are matched to them by orthology.
Class: Metabolism > Metabolism of other amino acids

Reactions:
L-Histidine <=> D-Histidine (R12313, EC 5.1.1.24). Catalysed by histidine racemase: FN1732.
L-Alanine <=> D-Alanine (R00401, EC 5.1.1.1). Catalysed by alanine racemase: FN0406, FN0491.
D-Alanine => D-Alanyl-D-alanine. ATP + 2 D-Alanine <=> ADP + Orthophosphate + D-Alanyl-D-alanine (R01150, EC 6.3.2.4). Catalysed by D-alanine-D-alanine ligase: FN1454.
D-Glutamine => D-Glutamate. D-Glutamine + H2O <=> D-Glutamate + Ammonia (R01579, EC 3.5.1.2). Catalysed by glutaminase: FN1397.
D-Glutamate => UDP-N-acetylmuramoyl-L-alanyl-D-glutamate. ATP + UDP-N-acetylmuramoyl-L-alanine + D-Glutamate <=> ADP + Orthophosphate + UDP-N-acetylmuramoyl-L-alanyl-D-glutamate (R02783, EC 6.3.2.9). Catalysed by UDP-N-acetylmuramoylalanine--D-glutamate ligase: FN1458.
N-Acetyl-D-glutamate <=> N-Acetyl-L-glutamate (R13097, EC 5.1.1.25). Catalysed by L-Ala-D/L-Glu epimerase / N-acetyl-D-glutamate racemase: FN1586.
L-Glutamate <=> D-Glutamate (R00260, EC 5.1.1.3). Catalysed by glutamate racemase: FN1161.
D-Serine <=> Pyruvate. D-Serine <=> Pyruvate + Ammonia (R00221, EC 4.3.1.18). Catalysed by D-serine dehydratase: D-serine dehydratase (FN0553).
D-Lysine <=> (2R,5S)-2,5-Diaminohexanoate (R02852, EC 5.4.3.3). Catalysed by beta-lysine 5,6-aminomutase alpha subunit: FN1863; beta-lysine 5,6-aminomutase beta subunit: FN1862.
